Phenylalanine, tyrosine and tryptophan biosynthesis - Alkalimarinus sediminis
KEGG pathway asem00400
Organism: Alkalimarinus sediminis (Prokaryotes > Bacteria > other Gammaproteobacteria > Alkalimarinus)
Projected from a reference pathway through KEGG orthologs, so not all of it need apply to this organism.
Class: Metabolism > Amino acid metabolism

[Shikimate pathway, phosphoenolpyruvate + erythrose-4P => chorismate (module M00022, complete in this genome)]
Step 1: Phosphoenolpyruvate + D-Erythrose 4-phosphate => 2-Dehydro-3-deoxy-D-arabino-heptonate 7-phosphate. Phosphoenolpyruvate + D-Erythrose 4-phosphate + H2O <=> 2-Dehydro-3-deoxy-D-arabino-heptonate 7-phosphate + Orthophosphate (R01826, EC 2.5.1.54). Catalysed by 3-deoxy-7-phosphoheptulonate synthase: NNL22_05670, aroG (NNL22_11075), NNL22_15330.
Step 2: 2-Dehydro-3-deoxy-D-arabino-heptonate 7-phosphate => 3-Dehydroquinate. 2-Dehydro-3-deoxy-D-arabino-heptonate 7-phosphate <=> 3-Dehydroquinate + Orthophosphate (R03083, EC 4.2.3.4). Catalysed by 3-dehydroquinate synthase: aroB (NNL22_12930).
Step 3: 3-Dehydroquinate <=> 3-Dehydroshikimate. 3-Dehydroquinate <=> 3-Dehydroshikimate + H2O (R03084, EC 4.2.1.10). Catalysed by 3-dehydroquinate dehydratase II: aroQ (NNL22_15265).
Step 4: 3-Dehydroshikimate <=> Shikimate. Shikimate + NADP+ <=> 3-Dehydroshikimate + NADPH + H+ (R02413, EC 1.1.1.25). Catalysed by shikimate dehydrogenase: aroE (NNL22_00150).
Step 5: Shikimate => Shikimate 3-phosphate. ATP + Shikimate <=> ADP + Shikimate 3-phosphate (R02412, EC 2.7.1.71). Catalysed by shikimate kinase: aroK (NNL22_12935).
Step 6: Shikimate 3-phosphate <=> 5-O-(1-Carboxyvinyl)-3-phosphoshikimate. Phosphoenolpyruvate + Shikimate 3-phosphate <=> Orthophosphate + 5-O-(1-Carboxyvinyl)-3-phosphoshikimate (R03460, EC 2.5.1.19). Catalysed by cyclohexadieny/prephenate dehydrogenase / 3-phosphoshikimate 1-carboxyvinyltransferase: NNL22_08835.
Step 7: 5-O-(1-Carboxyvinyl)-3-phosphoshikimate => Chorismate. 5-O-(1-Carboxyvinyl)-3-phosphoshikimate <=> Chorismate + Orthophosphate (R01714, EC 4.2.3.5). Catalysed by chorismate synthase: aroC (NNL22_05540).

[Tryptophan biosynthesis, chorismate => tryptophan (module M00023, complete in this genome)]
Step 1: Chorismate => Anthranilate. Chorismate + Ammonia <=> Anthranilate + Pyruvate + H2O (R00985, EC 4.1.3.27). Catalysed by anthranilate synthase component I: trpE (NNL22_15470); anthranilate synthase component II: NNL22_15475. Alternatively: Chorismate + L-Glutamine <=> Anthranilate + Pyruvate + L-Glutamate (R00986, EC 4.1.3.27). Catalysed by anthranilate synthase component I: trpE; anthranilate synthase component II: NNL22_15475.
Step 2: Anthranilate <=> N-(5-Phospho-D-ribosyl)anthranilate. N-(5-Phospho-D-ribosyl)anthranilate + Diphosphate <=> Anthranilate + 5-Phospho-alpha-D-ribose 1-diphosphate (R01073, EC 2.4.2.18). Catalysed by anthranilate phosphoribosyltransferase: trpD (NNL22_15480).
Step 3: N-(5-Phospho-D-ribosyl)anthranilate <=> 1-(2-Carboxyphenylamino)-1-deoxy-D-ribulose 5-phosphate (R03509, EC 5.3.1.24). Catalysed by phosphoribosylanthranilate isomerase: NNL22_05595.
Step 4: 1-(2-Carboxyphenylamino)-1-deoxy-D-ribulose 5-phosphate <=> Indoleglycerol phosphate. 1-(2-Carboxyphenylamino)-1-deoxy-D-ribulose 5-phosphate <=> Indoleglycerol phosphate + CO2 + H2O (R03508, EC 4.1.1.48). Catalysed by indole-3-glycerol phosphate synthase: trpC (NNL22_15485).
Step 5: Indoleglycerol phosphate <=> L-Tryptophan. L-Serine + Indoleglycerol phosphate <=> L-Tryptophan + D-Glyceraldehyde 3-phosphate + H2O (R02722, EC 4.2.1.20). Catalysed by tryptophan synthase alpha chain: trpA (NNL22_05605); tryptophan synthase beta chain: trpB (NNL22_05600), trpB (NNL22_17445).

[Tyrosine biosynthesis, chorismate => arogenate => tyrosine (module M00040, partly present)]
Step 1: Chorismate <=> Prephenate (R01715, EC 5.4.99.5). Catalysed by chorismate mutase / prephenate dehydratase: pheA (NNL22_08845).
Step 2: Prephenate => L-Arogenate. Reaction R01731. No gene is listed for this step.
Step 3: L-Arogenate => L-Tyrosine. L-Arogenate + NAD+ <=> L-Tyrosine + CO2 + NADH + H+ (R00732, EC 1.3.1.43). Catalysed by cyclohexadieny/prephenate dehydrogenase / 3-phosphoshikimate 1-carboxyvinyltransferase: NNL22_08835.

[Further reactions]
Prephenate => Phenylpyruvate. Prephenate <=> Phenylpyruvate + H2O + CO2 (R01373, EC 4.2.1.51). Catalysed by prephenate dehydratase: NNL22_15355; chorismate mutase / prephenate dehydratase: pheA.
Phenylpyruvate <=> L-Phenylalanine. L-Phenylalanine + 2-Oxoglutarate <=> Phenylpyruvate + L-Glutamate (R00694, EC 2.6.1.1, 2.6.1.9). Catalysed by aspartate aminotransferase: NNL22_08795; histidinol-phosphate aminotransferase: hisC (NNL22_04005), hisC (NNL22_08840).
Prephenate <=> 3-(4-Hydroxyphenyl)pyruvate. Prephenate + NAD+ <=> 3-(4-Hydroxyphenyl)pyruvate + CO2 + NADH + H+ (R01728, EC 1.3.1.12). Catalysed by cyclohexadieny/prephenate dehydrogenase / 3-phosphoshikimate 1-carboxyvinyltransferase: NNL22_08835.
3-(4-Hydroxyphenyl)pyruvate <=> L-Tyrosine. L-Tyrosine + 2-Oxoglutarate <=> 3-(4-Hydroxyphenyl)pyruvate + L-Glutamate (R00734, EC 2.6.1.1, 2.6.1.9). Catalysed by aspartate aminotransferase: NNL22_08795; histidinol-phosphate aminotransferase: hisC.
L-Arogenate => L-Phenylalanine. L-Arogenate <=> L-Phenylalanine + H2O + CO2 (R00691, EC 4.2.1.51). Catalysed by prephenate dehydratase: NNL22_15355; chorismate mutase / prephenate dehydratase: pheA.
Indoleglycerol phosphate <=> Indole. Indoleglycerol phosphate <=> Indole + D-Glyceraldehyde 3-phosphate (R02340, EC 4.2.1.20). Catalysed by tryptophan synthase alpha chain: trpA; tryptophan synthase beta chain: trpB.
Indole => L-Tryptophan. L-Serine + Indole <=> L-Tryptophan + H2O (R00674, EC 4.2.1.20). Catalysed by tryptophan synthase alpha chain: trpA; tryptophan synthase beta chain: trpB.

[Compounds on the reference map, across all species]
Phosphoenolpyruvate; L-Tryptophan; L-Phenylalanine; L-Tyrosine; Anthranilate; 5-Phospho-alpha-D-ribose 1-diphosphate; Phenylpyruvate; 3,4-Dihydroxybenzoate; Chorismate; Prephenate; D-Erythrose 4-phosphate; Quinate; D-Fructose 1,6-bisphosphate; L-Aspartate 4-semialdehyde; Indole; Shikimate; 3-Hydroxybenzoate; L-Arogenate; 3-Dehydroquinate; D-Fructose 1-phosphate; 3-(4-Hydroxyphenyl)pyruvate; 5-O-(1-Carboxyvinyl)-3-phosphoshikimate; 1-(2-Carboxyphenylamino)-1-deoxy-D-ribulose 5-phosphate; 3-Dehydroshikimate; Shikimate 3-phosphate; Indoleglycerol phosphate; N-(5-Phospho-D-ribosyl)anthranilate; 2-Dehydro-3-deoxy-D-arabino-heptonate 7-phosphate; 6-Deoxy-5-ketofructose 1-phosphate; 2-Amino-3,7-dideoxy-D-threo-hept-6-ulosonic acid; L-Homophenylalanine; 2-Oxo-4-phenylbutyric acid; 2-Benzylmalic acid; 3-Benzylmalic acid; (4R,5R)-4,5-Dihydroxycyclohexa-1(6),2-diene-1-carboxylate

[Modules complete in this genome]
Shikimate pathway, phosphoenolpyruvate + erythrose-4P => chorismate (M00022)
Tryptophan biosynthesis, chorismate => tryptophan (M00023)

[Related pathways]
Glycolysis / Gluconeogenesis; Pentose phosphate pathway; Ubiquinone and other terpenoid-quinone biosynthesis; Tyrosine metabolism; Phenylalanine metabolism; Benzoate degradation; Tryptophan metabolism; Carbon fixation by Calvin cycle; Folate biosynthesis
